Arginine and proline metabolism in Tepidanaerobacter acetatoxydans Re1
Subsystem of EMBL GEMs Tepidanaerobacter acetatoxydans Re1, a genome-scale metabolic model of Tepidanaerobacter acetatoxydans Re1. It holds 22 reactions and 16 genes.
The model file names no subsystems; reactions are grouped by the subsystem or pathway that their identifiers have in BiGG, VMH, KEGG or MetaCyc, so a group may be only a fragment of its pathway.

1. Acetylornithine deacetylase, EC 3.5.1.16
   N2-Acetyl-L-ornithine + H2O => Acetate + Ornithine  (cytosol)
   Genes: WP_013778911.1

2. Ornithine cyclodeaminase, EC 4.3.1.12
   Ornithine => Ammonium + L-Proline  (cytosol)
   Genes: WP_013779376.1

3. Ornithine Decarboxylase, EC 4.1.1.17
   H+ + Ornithine => CO2 + Putrescine  (cytosol)
   Genes: WP_013779501.1

4. Putrescine Transaminase, EC 2.6.1.82
   2-Oxoglutarate + Putrescine => 4-Aminobutanal + L-Glutamate  (cytosol)

5. N-acetylglutamate synthase, EC 2.3.1.1
   Acetyl-CoA + L-Glutamate => N-Acetyl-L-glutamate + CoA + H+  (cytosol)

6. Acetylornithine transaminase, EC 2.6.1.11
   N2-Acetyl-L-ornithine + 2-Oxoglutarate <=> N-Acetyl-L-glutamate 5-semialdehyde + L-Glutamate  (cytosol)

7. N-acetylornithine deacetylase
   N-Acetyl-L-glutamate 5-semialdehyde + H2O => Acetate + L-Glutamate 5-semialdehyde  (cytosol)
   Genes: WP_013778911.1

8. L-glutamate 5-semialdehyde dehydratase (spontaneous)
   L-Glutamate 5-semialdehyde => 1-Pyrroline-5-carboxylate + H+ + H2O  (cytosol)
   Genes: none (spontaneous)

9. 1-pyrroline-5-carboxylate dehydrogenase, EC 1.5.1.12
   1-Pyrroline-5-carboxylate + 2 H2O + NAD+ => L-Glutamate + H+ + NADH  (cytosol)
   Genes: WP_013777184.1

10. Glutamate 5-kinase, EC 2.7.2.11
   ATP + L-Glutamate => ADP + L-Glutamate 5-phosphate  (cytosol)
   Genes: WP_013779165.1

11. Glutamate-5-semialdehyde dehydrogenase, EC 1.2.1.41
   L-Glutamate 5-phosphate + H+ + NADPH => L-Glutamate 5-semialdehyde + NADP+ + Phosphate  (cytosol)
   Genes: WP_013779164.1

12. 2-keto-4-methylthiobutyrate transamination, EC 2.6.1.5, 2.6.1.57
   L-Glutamate + 2-keto-4-methylthiobutyrate => 2-Oxoglutarate + L-Methionine  (cytosol)
   Genes: WP_013778954.1

13. Ornithine transaminase, EC 2.6.1.13
   2-Oxoglutarate + Ornithine => L-Glutamate + L-Glutamate 5-semialdehyde  (cytosol)
   Genes: WP_013778038.1

14. Pyrroline-5-carboxylate reductase, EC 1.5.1.2
   1-Pyrroline-5-carboxylate + 2 H+ + NADPH => NADP+ + L-Proline  (cytosol)
   Genes: WP_013777171.1

15. Spermidine synthase, EC 2.5.1.16
   S-Adenosylmethioninamine + Putrescine => 5-Methylthioadenosine + H+ + Spermidine  (cytosol)
   Genes: WP_013778418.1 or WP_013779573.1

16. 5  methylthioadenosine phosphorylase, EC 2.4.2.28
   5-Methylthioadenosine + Phosphate => Adenine + 5-Methylthio-5-deoxy-D-ribose 1-phosphate  (cytosol)
   Genes: WP_013778976.1

17. 5-methylthioribose-1-phosphate isomerase, EC 5.3.1.23
   5-Methylthio-5-deoxy-D-ribose 1-phosphate <=> 5-Methylthio-5-deoxy-D-ribulose 1-phosphate  (cytosol)
   Genes: WP_013777517.1

18. 5-Methylthio-5-deoxy-D-ribulose 1-phosphate dehydratase, EC 4.2.1.109
   5-Methylthio-5-deoxy-D-ribulose 1-phosphate => H2O + 2,3-diketo-5-methylthio-1-phosphopentane  (cytosol)

19. Adenosylmethionine decarboxylase, EC 4.1.1.50
   S-Adenosyl-L-methionine + H+ => S-Adenosylmethioninamine + CO2  (cytosol)
   Genes: WP_013778409.1

20. Arginine decarboxylase, EC 4.1.1.19
   L-Arginine + H+ => Agmatine + CO2  (cytosol)
   Genes: WP_013779501.1

21. Agmatinase, EC 3.5.3.11
   Agmatine + H2O => Putrescine + Urea  (cytosol)
   Genes: WP_013778417.1

22. Succinate-semialdehyde dehydrogenase (NAD), EC 1.2.1.24
   H2O + NAD+ + Succinic semialdehyde => 2 H+ + NADH + Succinate  (cytosol)
   Genes: WP_013777522.1

Genes: WP_013778911.1, WP_013778409.1, WP_013778417.1, WP_013779501.1, WP_013779164.1, WP_013779165.1, WP_013778976.1, WP_013777517.1, WP_013779376.1, WP_013778038.1, WP_013777184.1, WP_013777171.1, WP_013778418.1, WP_013779573.1, WP_013777522.1, WP_013778954.1